PPP1R10: predicted functional interactions
Reactome functional interaction network. Organism: Homo sapiens.

PPP1R10 has a predicted functional interaction (classifier score) with BRD4 (0.89), CCNT1 (0.89), CCNT2 (0.89), CDK9 (0.93), HEXIM1 (0.89), MED23 (0.93), PML (0.89), TERF2IP (0.88), TOX4 (0.89), WDR82 (0.94).